A KEGG organism pathway
Organism: Panthera uncia (snow leopard) (Eukaryotes > Animals > Mammals > Carnivora)
Derived from the reference map by orthology, which does not show that the pathway is active here.

Reactions
(Glc)3 (GlcNAc)2 (Man)9 (PP-Dol)1 + Protein asparagine => Dolichyl diphosphate + (Glc)3 (GlcNAc)2 (Man)9 (Asn)1. Protein asparagine + G00008 <=> Dolichyl diphosphate + G00009 (R05976, EC 2.4.99.18). Catalysed by dolichyl-diphosphooligosaccharide---protein glycosyltransferase: STT3B (125922031), STT3A (125939308); dolichyl-diphosphooligosaccharide---protein glycosyltransferase subunit 1 (ribophorin I): RPN1 (125929693); dolichyl-diphosphooligosaccharide---protein glycosyltransferase subunit 2 (ribophorin II): RPN2 (125936634); dolichyl-diphosphooligosaccharide---protein glycosyltransferase subunit DAD1/OST2: DAD1 (125908831); dolichyl-diphosphooligosaccharide---protein glycosyltransferase subunit DDOST/WBP1: DDOST (125913721); dolichyl-diphosphooligosaccharide---protein glycosyltransferase subunit MAGT1/TUSC3: TUSC3 (125923419), MAGT1 (125931784); oligosaccharyltransferase complex subunit OSTC: OSTC (125923010), 125925263; transmembrane protein 258: TMEM258 (125932553); dolichyl-diphosphooligosaccharide--protein glycosyltransferase subunit KCP2: KRTCAP2 (125925723).
(GlcNAc)2 (Man)9 (Asn)1 => (GlcNAc)2 (Man)8 (Asn)1. H2O + G00011 <=> D-Mannose + G10694 (R06722, EC 3.2.1.209). Catalysed by endoplasmic reticulum Man9GlcNAc2 1,2-alpha-mannosidase: 125917694, MAN1B1 (125923662).
(GlcNAc)2 (Man)8 (Asn)1 => (GlcNAc)2 (Man)5 (Asn)1. G10694 + 3 H2O <=> G00012 + 3 D-Mannose (R12479, EC 3.2.1.113). Catalysed by mannosyl-oligosaccharide alpha-1,2-mannosidase: MAN1C1 (125912932), MAN1A2 (125913281), MAN1A1 (125938860).
(GlcNAc)2 (Man)5 (Asn)1 => (GlcNAc)3 (Man)5 (Asn)1. UDP-N-acetyl-D-glucosamine + G00012 <=> UDP + G00013 (R05983, EC 2.4.1.101). Catalysed by alpha-1,3-mannosyl-glycoprotein beta-1,2-N-acetylglucosaminyltransferase: MGAT1 (125934772).
(GlcNAc)3 (Man)5 (Asn)1 => (GlcNAc)3 (Man)3 (Asn)1. G00013 + 2 H2O <=> G00014 + 2 alpha-D-Mannose (R05984, EC 3.2.1.114). Catalysed by alpha-mannosidase II: MAN2A2 (125910734), MAN2A1 (125934356).
(GlcNAc)3 (Man)3 (Asn)1 => (GlcNAc)4 (Man)3 (Asn)1. UDP-N-acetyl-D-glucosamine + G00014 <=> UDP + G00015 (R05985, EC 2.4.1.143). Catalysed by alpha-1,6-mannosyl-glycoprotein beta-1,2-N-acetylglucosaminyltransferase: MGAT2 (125909531).
(GlcNAc)4 (Man)3 (Asn)1 => Core fucose. GDP-L-fucose + G00015 <=> GDP + Core fucose (R05988, EC 2.4.1.68). Catalysed by glycoprotein 6-alpha-L-fucosyltransferase: FUT8 (125909438).
Core fucose => (Gal)2 (GlcNAc)4 (LFuc)1 (Man)3 (Asn)1. 2 UDP-D-galactose + Core fucose <=> 2 UDP + G00017 (R05989, EC 2.4.1.38). Catalysed by beta-1,4-galactosyltransferase 1: B4GALT1 (125918726); beta-1,4-galactosyltransferase 2: B4GALT2 (125912671); beta-1,4-galactosyltransferase 3: B4GALT3 (125925581).
(GlcNAc)3 (Man)3 (Asn)1 => (GlcNAc)3 (LFuc)1 (Man)3 (Asn)1. GDP-L-fucose + G00014 <=> GDP + G10770 (R09319, EC 2.4.1.68). Catalysed by glycoprotein 6-alpha-L-fucosyltransferase: FUT8.
(Gal)1 (GlcNAc)3 (LFuc)1 (Man)3 (Asn)1 => (Gal)1 (GlcNAc)2 (LFuc)1 (Man)3 (Asn)1. G13057 + H2O <=> N-Acetyl-D-glucosamine + G13058 (R09323, EC 3.2.1.52). Catalysed by hexosaminidase: HEXD (125926211).
UDP-N-acetyl-D-glucosamine + N-Acetyl-D-glucosaminyldiphosphodolichol <=> UDP + N,N'-Chitobiosyldiphosphodolichol (R05970, EC 2.4.1.141). Catalysed by beta-1,4-N-acetylglucosaminyltransferase: ALG13 (125931910); beta-1,4-N-acetylglucosaminyltransferase: ALG14 (125912381).
GDP-D-mannose + N,N'-Chitobiosyldiphosphodolichol <=> GDP + G00003 (R05972, EC 2.4.1.142). Catalysed by beta-1,4-mannosyltransferase: ALG1 (125927282).
GDP-D-mannose + G00003 <=> GDP + G00004 (R05973, EC 2.4.1.132). Catalysed by alpha-1,3/alpha-1,6-mannosyltransferase: ALG2 (125920188).
UDP-N-acetyl-D-glucosamine + G00015 <=> UDP + G00020 (R05987, EC 2.4.1.145). Catalysed by alpha-1,3-mannosylglycoprotein beta-1,4-N-acetylglucosaminyltransferase A/B: MGAT4D (125923716), MGAT4B (125935359), MGAT4A (125936935).
G00005 + GDP-D-mannose <=> G10526 + GDP (R06127, EC 2.4.1.131). Catalysed by alpha-1,2-mannosyltransferase: ALG11 (125933743).
G10526 + GDP-D-mannose <=> G00006 + GDP (R06128, EC 2.4.1.131). Catalysed by alpha-1,2-mannosyltransferase: ALG11.
GDP-D-mannose + G00004 <=> GDP + G00005 (R06238, EC 2.4.1.257). Catalysed by alpha-1,3/alpha-1,6-mannosyltransferase: ALG2.
Dolichyl phosphate D-mannose + G00006 <=> Dolichyl phosphate + G10595 (R06258, EC 2.4.1.258). Catalysed by alpha-1,3-mannosyltransferase: ALG3 (125921124).
Dolichyl phosphate D-mannose + G10596 <=> Dolichyl phosphate + G10597 (R06260, EC 2.4.1.260). Catalysed by alpha-1,6-mannosyltransferase: ALG12 (125919729).
Dolichyl phosphate D-mannose + G10597 <=> Dolichyl phosphate + G00007 (R06261, EC 2.4.1.261). Catalysed by alpha-1,2-mannosyltransferase: ALG9 (125909989).

Interactions and regulation (reference wiring, genes placed by orthology)
Key: -> activation, -| inhibition, => induced expression, =| repressed expression, --- binding, -+- dissociation, ..> indirect effect, -/- lost interaction, ... state change.
MAN1B1/125917694 [MAN1B] is linked to MAN1C1/MAN1A2/MAN1A1 (relation type not given)
MAN1C1/MAN1A2/MAN1A1 is linked to MGAT1 (relation type not given)
MGAT1 is linked to MAN2A2/MAN2A1 (relation type not given)
MAN2A2/MAN2A1 is linked to MGAT2 (relation type not given)

Other genes on the map
HEXA (125908933): beta-hexosaminidase subunit alpha isoform X1 [K12373; EC 3.2.1.52]
ST3GAL3 (125912679): CMP-N-acetylneuraminate-beta-1,4-galactoside alpha-2,3-sialyltransferase [K00781; EC 2.4.3.6]
CHST9 (125914752): carbohydrate 4-sulfotransferase 9 [K09673; EC 2.8.2.-]
CHST8 (125915803): carbohydrate 4-sulfotransferase 8 [K09672; EC 2.8.2.-]
MGAT4C (125919383): alpha-1,3-mannosyl-glycoprotein 4-beta-N-acetylglucosaminyltransferase C [K13748; EC 2.4.1.201, 2.4.1.145]
B4GALNT3 (125919787): beta-1,4-N-acetylgalactosaminyltransferase 3 [K09656; EC 2.4.1.244]
HEXB (125935229): beta-hexosaminidase subunit beta [K12373; EC 3.2.1.52]

Compounds on the reference map, across all species
(GlcNAc)2 (Man)9 (Asn)1; (GlcNAc)2 (Man)5 (Asn)1; (GlcNAc)3 (Man)5 (Asn)1; (GlcNAc)3 (Man)3 (Asn)1; (GlcNAc)4 (Man)3 (Asn)1; Core fucose; (Gal)2 (GlcNAc)4 (LFuc)1 (Man)3 (Asn)1; (GlcNAc)4 (Man)3 (Xyl)1 (Asn)1; (GlcNAc)2 (Man)9 (Asn)1; (GlcNAc)3 (LFuc)2 (Man)3; (GlcNAc)2 (LFuc)1 (Man)3 (Xyl)1 (Asn)1; (GlcNAc)2 (Man)8 (Asn)1; (Gal)2 (GlcNAc)4 (LFuc)1 (Man)3 (Neu5Ac)2 (Asn)1; (GlcNAc)3 (LFuc)1 (Man)3 (Asn)1; (GlcNAc)2 (Man)10 (Asn)1; (GlcNAc)2 (LFuc)2 (Man)3 (Asn)1; (GalNAc)2 (GlcNAc)4 (LFuc)1 (Man)3 (Asn)1; (GlcNAc)2 (Man)13 (Asn)1; (GalNAc)2 (GlcNAc)4 (LFuc)1 (Man)3 (S)2 (Asn)1; (Gal)2 (GlcNAc)4 (LFuc)3 (Man)3 (Xyl)1 (Asn)1; (GlcNAc)2 (Man)15 (Asn)1; (GlcNAc)2 (Man)15 (Asn)1; (GlcNAc)2 (Man)19 (Asn)1; (GlcNAc)2 (Man)23 (Asn)1; (GlcNAc)2 (Man)24 (P)1 (Asn)1; (GlcNAc)2 (Man)31 (P)1 (Asn)1; (Gal)2 (GlcNAc)4 (LFuc)1 (Man)3 (Xyl)1 (Asn)1; (GlcNAc)4 (LFuc)1 (Man)3 (Xyl)1 (Asn)1; (Gal)1 (GlcNAc)3 (LFuc)1 (Man)3 (Asn)1; (Gal)1 (GlcNAc)2 (LFuc)1 (Man)3 (Asn)1; (Gal)1 (GlcNAc)2 (LFuc)2 (Man)3 (Asn)1

The pathway described above: Various types of N-glycan biosynthesis - Panthera uncia (snow leopard)
KEGG pathway puc00513
Class: Metabolism > Glycan biosynthesis and metabolism

Modules complete in this genome
N-glycosylation by oligosaccharyltransferase (M00072)

Related pathways
N-Glycan biosynthesis
